Organism: Mycobacterium asiaticum. Proteins placed by automatic annotation (unreviewed entries).

Sub-pathway: NH(3) and pyruvate from L-alanine
Step 1 of 1: alanine dehydrogenase (EC 1.4.1.1). Genes: A5636_16360 (A0A1A3MK61)
  L-alanine + NAD(+) + H2O = pyruvate + NH4(+) + NADH + H(+) [RHEA:18405]

Pathway: L-alanine degradation via dehydrogenase pathway (amino-acid degradation) in Mycobacterium asiaticum.
